# Sesquiterpenoid and triterpenoid biosynthesis - Streptomyces pratensis
KEGG pathway sfa00909
Organism: Streptomyces pratensis (Prokaryotes > Bacteria > Actinomycetota > Streptomyces)
Derived from the reference map by orthology, which does not show that the pathway is active here.
Class: Metabolism > Metabolism of terpenoids and polyketides

Sesquiterpenoids (C15 terpenoids) are a group of terpenoids consisting of three isoprene units. They are derive from farnesyl diphosphate (FPP) and can be cyclized to produce various skeletal structures. Sesquiterpenoid biosynthesis begins with the loss of diphosphate from FPP under the action of sesquiterpene synthesis enzymes, generating an allylic cation that is highly susceptible to intramolecular attacks. Cyclization of the farnesyl cation may take place onto either of the remaining double bonds with the result that 6-, 10-, or 11-membered rings may be formed. Many sesquiterpenoids have been isolated from plants, fungi, marine organisms, and Streptomyces species. This map shows a few examples of acyclic and cyclic sesquiterpenoids.

## Reactions
Squalene <=> Diploptene (R07322, EC 5.4.99.17). Catalysed by squalene-hopene/tetraprenyl-beta-curcumene cyclase: Sfla_0644.
Squalene => Diplopterol. Squalene + H2O <=> Diplopterol (R07323, EC 4.2.1.129). Catalysed by squalene-hopene/tetraprenyl-beta-curcumene cyclase: Sfla_0644.
trans,trans-Farnesyl diphosphate => (1E,4S,5E,7R)-Germacra-1(10),5-dien-11-ol. trans,trans-Farnesyl diphosphate + H2O <=> (1E,4S,5E,7R)-Germacra-1(10),5-dien-11-ol + Diphosphate (R07647, EC 4.2.3.22). Catalysed by germacradienol/geosmin synthase: Sfla_6028.
(1E,4S,5E,7R)-Germacra-1(10),5-dien-11-ol => Geosmin. (1E,4S,5E,7R)-Germacra-1(10),5-dien-11-ol + H2O <=> Geosmin + Acetone (R09487, EC 4.1.99.16). Catalysed by germacradienol/geosmin synthase: Sfla_6028.
trans,trans-Farnesyl diphosphate => (-)-Germacrene D. trans,trans-Farnesyl diphosphate <=> (-)-Germacrene D + Diphosphate (R07648, EC 4.2.3.75). Catalysed by germacradienol/geosmin synthase: Sfla_6028.
